Reactions with no subsystem in Prevotella illustrans
Subsystem of 2800387.3 (emmamglass/ProbioticsAndWomensHealth), a genome-scale metabolic model of Prevotella illustrans. It holds 83 reactions and 116 genes.
Identifiers like peo:AS203_10110 are KEGG genes, often of other species, which seem to stand in for this genome's matching genes.

1. Cyanoglycoside glucohydrolase (rxn32425_c), EC 3.2.1.21
   Cyanoglycoside + H2O <-> Cyanohydrin + D-Glucose  (cytosol)
   Genes: peo:AS203_10110 or poc:NCTC13071_02130 or bfs:BF9343_2818 or pru:PRU_1956 or bfs:BF9343_0822 or bhl:Bache_0238 or bxy:BXY_21760 or bcac:CGC64_17370 or poc:NCTC13071_02129 or bis:DXK01_002960 or salh:HMF8227_00894 or boa:Bovatus_02460 or bcel:BcellWH2_02999 or pru:PRU_1167 or mfol:DXT68_14260

2. B-Galactosidase (rxn29965_c), EC 3.2.1.108, 3.2.1.23
   Galactose + D-Glucose -> LACT + H2O  (cytosol)
   Genes: boa:Bovatus_04513 or pdt:Prede_1157 or lrs:PX52LOC_03356 or fls:GLV81_10835 or alus:STSP2_02529 or pdt:Prede_0791

3. N-Acetylmuramoyl-Ala amidohydrolase (rxn02875_c), EC 3.5.1.28
   N-Acetylmuramoyl-Ala + H2O <-> N-Acetyl-D-muramoate + L-Alanine  (cytosol)
   Genes: lys:LBYS11_15145 or aso:SFBmNL_00249 or srq:SR187_6300 or pro:HMPREF0669_01527 or afla:FHG64_01435 or lcu:PL11_004855 or asf:SFBM_0237 or pmq:PM3016_5419 or roc:HF520_02550

4. Protein biosynthesis (protein_rxn)
   0.25 L-Proline + 0.5 L-Alanine + 0.25 L-Arginine + 0.5 L-Asparagine + 0.5 L-Aspartate + 0.05 L-Cysteine + 0.25 L-Glutamine + 0.5 L-Glutamate + 0.5 Glycine + 0.05 L-Histidine + 0.5 L-Isoleucine + 0.5 L-Leucine + 0.5 L-Lysine + 0.25 L-Methionine + 0.5 L-Phenylalanine + 0.5 L-Serine + 0.5 L-Threonine + 0.05 L-Tryptophan + 0.25 L-Tyrosine + 0.5 L-Valine + H2O + 20 ATP -> Protein biosynthesis + 20 ADP + 20 Phosphate  (cytosol)

5. Biomass Reaction (biomass_GmNeg)
   0.4 Protein biosynthesis + 0.15 RNA transcription + 0.05 DNA replication + 0.05 Lipid + 0.2 Cofactor Pool + 20 H2O + 20 ATP -> Biomass + 20 ADP + 20 Phosphate  (cytosol)

6. ATP:N-acetyl-D-hexosamine 1-phosphotransferase (rxn15880_c), EC 2.7.1.162
   N-Acetyl-D-hexosamine + ATP <-> 2-acetamido-2-deoxy-1-O-phosphonato-alpha-D-glucopyranose + ADP + H+  (cytosol)
   Genes: blf:BLIF_1690

7. ATP:N-acetyl-D-glucosamine 1-phosphotransferase (rxn15882_c), EC 2.7.1.162
   N-Acetyl-beta-D-glucosamine + ATP <-> ADP + H+ + 2-acetamido-2-deoxy-1-O-phosphonato-alpha-D-glucopyranose  (cytosol)
   Genes: sme:SMc02757 or peo:AS203_04965

8. 3'(2'),5'-BISPHOSPHATE-NUCLEOTIDASE-RXN (rxn32810_c), EC 3.1.3.7
   Adenosine 3-5-bisphosphate + H2O -> Phosphate + AMP  (cytosol)
   Genes: peo:AS203_08690 or kst:KSMBR1_2007 or dat:HRM2_10850

9. Cellobiose 2-epimerase (rxn15206_c), EC 5.1.3.11
   beta-Cellobiose <-> D-Glucosyl-D-mannose  (cytosol)
   Genes: pdn:HMPREF9137_1953

10. ATP:adenylylsulfate 3'-phosphotransferase (rxn03372_c), EC 2.7.1.25
   Adenylylselenate + ATP <-> 3'-Phosphoadenylylselenate + ADP + H+  (cytosol)
   Genes: rpa:RPA0753 or nde:NIDE0411 or pvs:A1sIA79_06410 or trb:HB776_07385 or bbt:BBta_6984 or alus:STSP2_00020

11. Dihydrolipoamide Dehydrogenase (rxn38078_c), EC 1.8.1.4
   Dihydrolipoamide + NAD <-> Lipoamide + NADH + H+  (cytosol)
   Genes: peo:AS203_07195 or schr:DWB92_06510

12. 3-Methyl-2-Oxobutanoate:Lipoamide Oxidoreductase(Decarboxylating And Acceptor-2-Methylpropanoylating) (rxn30541_c), EC 1.2.4.4
   H+ + 3-Methyl-2-oxobutanoate + Lipoamide -> S-(2-Methylpropionyl)-dihydrolipoamide + CO2  (cytosol)
   Genes: stq:Spith_2022

13. 2-oxoisovalerate dehydrogenase, putative / 3-methyl-2-oxobutanoate dehydrogenase, putative / branched-chain alpha-keto acid dehydrogenase E1 alpha subunit, putative (rxn31250_c), EC 1.2.4.4
   2-Oxo-3-methylvalerate + H+ + Lipoamide <-> S-(2-Methylbutanoyl)-dihydrolipoamide + CO2  (cytosol)
   Genes: stq:Spith_2022

14. 4-(phosphonooxy)threonine:NAD oxidoreductase (rxn11663_c), EC 1.1.1.262
   NAD + 4-(Phosphonooxy)-threonine -> NADH + CO2 + 3-Amino-2-oxopropyl phosphate  (cytosol)
   Genes: rhj:HZY79_12550 or pdt:Prede_0874

15. Fructokinase (rxn33497_c), EC 2.7.1.1, 2.7.1.4
   ATP + D-Fructose <-> ADP + H+ + D-fructose-6-phosphate  (cytosol)
   Genes: poc:NCTC13071_00432 or poc:NCTC13071_00537

16. R05617_c (rxn31476_c)
   14 Farnesylfarnesylgeraniol + 37 1-4-Dihydroxy-2-naphthoate <-> 47 2dmmq7 + 27 CO2 + 14 PPi + 135 H+  (cytosol)
   Genes: poc:NCTC13071_01607

17. 2-oxoglutarate synthase (rxn31312_c), EC 1.2.7.3
   CO2 + H+ + Succinyl-CoA + Reducedferredoxin <-> CoA + 2-Oxoglutarate + Oxidizedferredoxin  (cytosol)
   Genes: peo:AS203_09515 or pmz:HMPREF0659_A5965 or pdn:HMPREF9137_0542 or pfus:ADJ77_03655 or pdn:HMPREF9137_0543 or pje:CRM71_05370

18. (FeFe)-hydrogenase (rxn35454_c), EC 1.12.7.2, 1.12.99.-
   2 H+ + 2 Reducedferredoxin <-> H2 + 2 Oxidizedferredoxin  (cytosol)
   Genes: atm:ANT_22050 or emi:Emin_1130

19. rxn41598_c, EC 1.18.6.2
   12 Reduced-ferredoxins + 40 H2O + 40 ATP + N2 <-> 12 Oxidized-ferredoxins + 40 ADP + 40 Phosphate + 2 NH3 + 26 H+ + 3 H2  (cytosol)

20. rxn41785_c, EC 1.17.1.11
   NAD + 2 Formate + 2 Oxidized-ferredoxins <-> NADH + 2 CO2 + H+ + 2 Reduced-ferredoxins  (cytosol)

21. Atp:L-Selenomethione S-Adenosyltransferase (rxn03264_c), EC 2.5.1.6
   Selenomethionine + H2O + ATP <-> Se-Adenosylselenomethionine + Phosphate + PPi + H+  (cytosol)
   Genes: poc:NCTC13071_00616

22. Histidinol dehydrogenase (rxn28381_c), EC 1.1.1.23
   H2O + 2 NAD + L-Histidinol <-> 2 NADH + 3 H+ + L-Histidine  (cytosol)
   Genes: pru:PRU_0389 or tpi:TREPR_3204

23. Melibiose Galactohydrolase (Glc-A) (rxn34775_c)
   H2O + Melibiose <-> Galactose + ALPHA-D-GLUCOSE  (cytosol)
   Genes: pmz:HMPREF0659_A6322 or bth:BT_2851 or pru:PRU_2514 or pro:HMPREF0669_00808 or pdn:HMPREF9137_0438

24. 4-O-beta-D-mannopyranosyl-D-glucopyranose:phosphate alpha-D-mannosyltransferase (rxn16788_c), EC 2.4.1.281
   D-Mannose1-phosphate + ALPHA-D-GLUCOSE -> (Glc)1 (Man)1 + Phosphate  (cytosol)
   Genes: rmr:Rmar_2440 or fpa:FPR_17220 or poc:NCTC13071_01502

25. Pled (rxn26310_c), EC 2.7.7.65
   2 GTP <-> cdiGMP + 2 PPi + 2 H+  (cytosol)
   Genes: fgg:FSB75_09435 or sbx:CA265_01480 or nko:Niako_1300 or agi:FSB73_00420 or tjr:TherJR_1765 or stha:NCTC11429_05170 or chit:FW415_19480 or des:DSOUD_1479

26. Phosphodiesterase (Misleading) (rxn26073_c), EC 3.1.4.52
   H2O + cdiGMP <-> 5'-Phosphoguanylyl(3'->5')guanosine + H+  (cytosol)
   Genes: vqi:CCZ37_04540

27. CTP:tRNA cytidylyltransferase (rxn16221_c), EC 2.7.7.72
   tRNA with a 3' cytidine + CTP <-> tRNA with a 3' CC + PPi + H+  (cytosol)
   Genes: fjo:Fjoh_4906

28. ATP:tRNA adenylyltransferase (rxn16223_c), EC 2.7.7.72
   tRNA with a 3' CC + ATP <-> tRNA with a 3' CCA end + PPi + H+  (cytosol)
   Genes: fjo:Fjoh_4906

29. 4-amino-4-deoxy-alpha-L-arabinopyranosyl ditrans,octacis-undecaprenyl phosphate:KDO2-lipid A 4-amino-4-deoxy-alpha-L-arabinopyranosyltransferase (rxn16623_c), EC 2.4.2.43
   kdo2-lipid a + Undecaprenyl phosphate alpha-L-Ara4N <-> alpha-Kdo-(2->4)-alpha-Kdo-(2->6)-[4-P-L-Ara4N]-lipid A + (2Z,6Z,10Z,14Z,18Z,22Z,26Z,30Z,34E,38E)-3,7,11,15,19,23,27,31,35,39,43-undecamethyltetratetraconta-2,6,10,14,18,22,26,30,34,38,42-undecaen-1-yl phosphate  (cytosol)
   Genes: rba:RB13211 or fop:FNB79_08965 or alm:AO498_13515

30. Undecaprenyl Phosphate-Alpha-L-Ara4N Transferase (rxn22826_c), EC 2.4.2.43
   Lipid IV(A) + Undecaprenyl phosphate alpha-L-Ara4N <-> Lipid IIA + (2Z,6Z,10Z,14Z,18Z,22Z,26Z,30Z,34E,38E)-3,7,11,15,19,23,27,31,35,39,43-undecamethyltetratetraconta-2,6,10,14,18,22,26,30,34,38,42-undecaen-1-yl phosphate  (cytosol)
   Genes: rba:RB13211 or fop:FNB79_08965 or alm:AO498_13515

31. Undecaprenyl Phosphate-Alpha-L-Ara4N Transferase (rxn22827_c), EC 2.4.2.43
   kdo2-lipid iva + Undecaprenyl phosphate alpha-L-Ara4N <-> 4'-alpha-L-Ara4N-alpha-KDO-(2->4)-alpha-KDO-(2->6)-lipid IVA + (2Z,6Z,10Z,14Z,18Z,22Z,26Z,30Z,34E,38E)-3,7,11,15,19,23,27,31,35,39,43-undecamethyltetratetraconta-2,6,10,14,18,22,26,30,34,38,42-undecaen-1-yl phosphate  (cytosol)
   Genes: rba:RB13211 or fop:FNB79_08965 or alm:AO498_13515

32. UDP-glucose:ditrans,octacis-undecaprenyl-phosphate glucose phosphotransferase (rxn16485_c), EC 2.7.8.31
   (2Z,6Z,10Z,14Z,18Z,22Z,26Z,30Z,34E,38E)-3,7,11,15,19,23,27,31,35,39,43-undecamethyltetratetraconta-2,6,10,14,18,22,26,30,34,38,42-undecaen-1-yl phosphate + UDP-glucose <-> alpha-D-Glucopyranosyl-diphospho-ditrans,octacis-undecaprenol + UMP  (cytosol)
   Genes: blag:BLTE_15470 or bfs:BF9343_2695

33. Cytochrome C Oxidase (rxn33884_c), EC 1.7.2.1, 1.9.3.1
   O2 + 4 H+ + 4 Cytochrome c2+ <-> 2 H2O + 4 Cytochrome c3+  (cytosol)
   Genes: hhy:Halhy_4875

34. (S)-2-Aceto-2-hydroxybutanoate pyruvate-lyase (carboxylating) (rxn31792_c), EC 2.2.1.6
   2-Oxobutyrate + 2-Hydroxyethyl-ThPP <-> TPP + 2-Aceto-2-hydroxybutanoate  (cytosol)
   Genes: pdt:Prede_0815 or poc:NCTC13071_00847

35. (S)-2-Acetolactate pyruvate-lyase (carboxylating) (rxn34626_c), EC 2.2.1.6
   2-Hydroxyethyl-ThPP + Pyruvate <-> TPP + (2S)-2-hydroxy-2-methyl-3-oxobutanoate  (cytosol)
   Genes: pdt:Prede_0815 or poc:NCTC13071_00847

36. 2-Acetolactate pyruvate-lyase (carboxylating) (rxn33391_c), EC 2.2.1.6
   Pyruvate + 2-Hydroxyethyl-ThPP <-> TPP + ALCTT  (cytosol)
   Genes: pdt:Prede_0815 or poc:NCTC13071_00847

37. Alpha-Amylase, Amy3, Putative / 1,4-Alpha-D-Glucan Glucanohydrolase, Putative (rxn31228_c), EC 3.2.1.1
   Starch <-> Dextrin  (cytosol)
   Genes: pdn:HMPREF9137_0735 or peo:AS203_02235 or pdn:HMPREF9137_0727 or gct:GC56T3_2854

38. Hydrogen Sulfide Nadp Oxidoreductase (rxn31408_c)
   3 H2O + NADP + H2S <-> NADPH + 5 H+ + Sulfite  (cytosol)
   Genes: mgro:FZ046_21945 or rpc:RPC_0660

39. O3-Acetyl-L-serine acetate-lyase (adding hydrogen sulfide) (rxn33241_c), EC 2.5.1.47, 2.5.1.49
   H2S2O3 + O-Acetyl-L-serine + trdrd <-> Sulfite + L-Cysteine + Acetate + H+ + trdox  (cytosol)
   Genes: pdt:Prede_0975 or pfus:ADJ77_11910 or pfla:Pflav_073950

40. 2'-Deoxyribonucleoside Triphosphate:Oxydized-Thioredoxin 2'-Oxidoreductase (rxn06648_c), EC 1.17.4.2
   2'-Deoxyribonucleoside triphosphate + H2O + trdox <-> Ribonucleoside triphosphate + trdrd  (cytosol)
   Genes: cfm:BJL90_04050

41. [enzyme]-S-sulfanylcysteine:tRNA-uridine sulfurtransferase(ATP-hydrolysing) (rxn14132_c), EC 2.8.1.4
   tRNA uridine + C15812 + ATP <-> tRNA containing s2U + C15811 + PPi + AMP  (cytosol)
   Genes: btho:Btheta7330_03208

42. Udp-N-Acetyl-D-Galactosamine:D-Glucuronyl-N-Acetyl-1,3-Beta-D-Galactosaminylproteoglycan Beta-1,4-N-Acetylgalactosaminyltransferase (rxn06741_c), EC 2.4.1.175
   D-Glucuronyl-N-acetyl-1,3-beta-D-galactosaminylproteoglycan + UDP-N-acetyl-D-galactosamine <-> N-Acetyl-beta-D-galactosaminyl-1,4-beta-D-glucuronyl-N-acetyl-1,3- beta-D-galactosaminylproteoglycan + UDP  (cytosol)
   Genes: this:HZT40_01820 or fbl:Fbal_0446 or this:HZT40_01845

43. Monocarboxylic acid amide amidohydrolase (rxn06522_c), EC 3.5.1.4
   Monocarboxylic acid amide + H2O <-> NH3 + Carboxylic acid  (cytosol)
   Genes: lagg:B0E33_10030

44. 2-dehydro-L-idonate:NADP+ 5-oxidoreductase (rxn15833_c), EC 1.1.1.274
   2-Dehydro-D-galactonate + NADP <-> 2,5-diketo-D-gluconate + NADPH + H+  (cytosol)
   Genes: ald:GFH31_04630 or asi:ASU2_08840

45. dTDPglucose 4-epimerase (rxn32605_c), EC 5.1.3.2
   dTDPglucose <-> dTDP-galactose  (cytosol)
   Genes: pje:CRM71_10845 or bvs:BARVI_07710

46. Udp Glucose Nad 6 Oxidoreductase (rxn31394_c)
   H2O + NAD + UDP-glucose -> NADH + 4 H+ + UDPglucuronate  (cytosol)
   Genes: pru:PRU_1313

47. Alpha-D-Glucuronate:N-Acetyl-Beta-D-Galactosaminyl-(1->4)-Beta-D-Glucuronosyl-Proteoglycan 3-Beta-Glucuronosyltransferase (rxn07241_c), EC 2.4.1.226
   N-Acetyl-beta-D-galactosaminyl-(1->4)-beta-D- glucuronosylproteoglycan + UDPglucuronate <-> beta-D-Glucuronosyl-(1->3)-N-acetyl-beta-D-galactosaminyl-(1->4)- beta-D-glucuronosylproteoglycan + UDP  (cytosol)
   Genes: this:HZT40_01820 or fbl:Fbal_0446 or this:HZT40_01845

48. Nicotinate Nucleotide Pyrophosphate Phosphoribosyltransferase Carboxylating (rxn31437_c)
   H+ + 5 PRPP + 3 Quinolinate -> 13 CO + 6 PPi + 3 Nicotinate ribonucleotide  (cytosol)
   Genes: pru:PRU_0740

49. UDP-N-acetyl-D-glucosamine:protein-O-beta-N-acetyl-D-glucosaminyl transferase (rxn16520_c), EC 2.4.1.255
   [Protein]-L-serine + UDP-N-acetylglucosamine <-> [Protein]-3-O-(N-acetyl-D-glucosaminyl)-L-serine + UDP  (cytosol)
   Genes: puf:UFO1_2904 or mana:MAMMFC1_02625

50. Purine-Nucleoside:Phosphate Ribosyltransferase (rxn01684_c), EC 2.4.2.1
   Purine + Ribose 1-phosphate -> Nebularine + Phosphate  (cytosol)
   Genes: poc:NCTC13071_01951

51. NADH:(quinone-acceptor) oxidoreductase (rxn06429_c), EC 1.6.5.2
   Vitamin K + NADH + H+ <-> Reduced Vitamin K + NAD  (cytosol)
   Genes: bcz:BCE33L3128

52. rxn07391 (rxn07391_c)
   beta-Carotene -> Isorenieratene + 8 H+  (cytosol)
   Genes: cli:Clim_1747

53. tRNA-guanine:queuine tRNA-ribosyltransferase (rxn06485_c), EC 2.4.2.29
   Base Q + tRNA guanine <-> tRNA queuine + Guanine  (cytosol)
   Genes: psf:PSE_3210 or pdt:Prede_0797

54. nitrite oxidase (rxn14184_c)
   O2 + 2 Nitrite -> 2 Nitrate + 2 H+  (cytosol)

55. CDP-Diacylglycerol pyrophostatase (n-C14:0) (rxn08200_c), EC 3.6.1.26
   CDP-1,2-ditetradecanoylglycerol + H2O <-> 1,2-ditetradecanoyl-sn-glycerol 3-phosphate + CMP + H+  (cytosol)

56. Phospholipase A1 (phosphatidate, n-C14:0) (periplasm) (rxn09124_c), EC 3.1.1.32
   H2O + 1,2-ditetradecanoyl-sn-glycerol 3-phosphate <-> Myristic acid + 2-tetradecanoyl-sn-glycerol 3-phosphate + H+  (cytosol)

57. Lysophospholipase L2 (2-acylglycerophosphotidate, n-C14:0) (rxn08818_c), EC 3.1.1.5
   H2O + 2-tetradecanoyl-sn-glycerol 3-phosphate <-> 2 H+ + Glycerol-3-phosphate + Myristic acid  (cytosol)

58. Phosphatidylglycerol synthase (n-C16:0) (rxn09111_c), EC 2.7.8.5
   CDP-1,2-dihexadecanoylglycerol + Glycerol-3-phosphate <-> CMP + Phosphatidylglycerophosphate dihexadecanoyl  (cytosol)

59. Lipid composition (lipid_rxn)
   0.005 Phosphatidylglycerophosphate ditetradecanoyl + 0.005 Phosphatidylglycerophosphate dihexadecanoyl + 0.005 Phosphatidylglycerol dioctadecanoyl + 0.005 Diglucosyl-1,2 dipalmitoylglycerol + 0.005 Diglucosyl-1,2 dimyristoylglycerol + 0.005 Monoglucosyl-1,2 dipalmitoylglycerol + 0.005 Monoglucosyl-1,2 dimyristoylglycerol -> Lipid  (cytosol)

60. Phosphatidylglycerol synthase (n-C14:0) (rxn09109_c), EC 2.7.8.5
   Glycerol-3-phosphate + CDP-1,2-ditetradecanoylglycerol <-> CMP + Phosphatidylglycerophosphate ditetradecanoyl  (cytosol)

61. Lysophospholipase L1 (2-acylglycerophosphotidate, n-C16:0) (periplasm) (rxn08799_c), EC 3.1.1.5
   1-hexadecanoyl-sn-glycerol 3-phosphate + H2O <-> 2 H+ + Glycerol-3-phosphate + Palmitate  (cytosol)

62. Lysophospholipase L2 (2-acylglycerophosphotidate, n-C18:0) (rxn08822_c), EC 3.1.1.5
   H2O + 2-octadecanoyl-sn-glycerol 3-phosphate <-> 2 H+ + Glycerol-3-phosphate + ocdca  (cytosol)

63. Phospholipase A1 (phosphatidate, n-C18:0) (periplasm) (rxn09128_c), EC 3.1.1.32
   H2O + 1,2-dioctadecanoyl-sn-glycerol 3-phosphate <-> ocdca + 2-octadecanoyl-sn-glycerol 3-phosphate + H+  (cytosol)

64. diacylglycerol kinase (n-C14:0) (rxn08295_c), EC 2.7.1.107
   1,2-Diacyl-sn-glycerol ditetradecanoyl + ATP <-> ADP + 1,2-ditetradecanoyl-sn-glycerol 3-phosphate  (cytosol)

65. DNA replication (dna_rxn)
   dATP + 0.5 dCTP + TTP + 0.5 dGTP + 4 ATP + H2O -> DNA replication + 4 ADP + 4 Phosphate + PPi  (cytosol)

66. diacylglycerol kinase (n-C16:0) (rxn34879_c), EC 2.7.1.107
   1,2-Diacyl-sn-glycerol dihexadecanoyl + ATP <-> 1,2-dihexadecanoyl-sn-glycerol 3-phosphate + ADP  (cytosol)

67. CDP-Diacylglycerol pyrophostatase (n-C16:0) (rxn08202_c), EC 3.6.1.26
   CDP-1,2-dihexadecanoylglycerol + H2O <-> CMP + H+ + 1,2-dihexadecanoyl-sn-glycerol 3-phosphate  (cytosol)

68. palmitoyl-1-acylglycerol-3-phosphate O-acyltransferase (rxn10211_c), EC 2.3.1.51
   Palmitoyl-CoA + 1-hexadecanoyl-sn-glycerol 3-phosphate <-> CoA + 1,2-dihexadecanoyl-sn-glycerol 3-phosphate  (cytosol)

69. myristoyl-UDP-glucosyltransferase (monoglucosyl) (rxn10281_c)
   UDP-glucose + 1,2-Diacyl-sn-glycerol ditetradecanoyl <-> UDP + Monoglucosyl-1,2 dimyristoylglycerol  (cytosol)

70. myristoyl-UDP-glucosyltransferase (diglucosyl) (rxn10272_c)
   UDP-glucose + Monoglucosyl-1,2 dimyristoylglycerol <-> UDP + Diglucosyl-1,2 dimyristoylglycerol  (cytosol)

71. Sodium Pump (rxn18910_c), EC 3.6.3.9, 7.2.2.l
   H2O [extracellular] + ATP [cytosol] + 2 K+ [extracellular] + 3 Na+ [extracellular] <-> 2 K+ [cytosol] + ADP [cytosol] + Phosphate [cytosol] + H+ [cytosol] + 3 Na+ [cytosol]

72. para-aminobenzoate synthetase component II (rxn11258_c)
   L-Glutamine + Chorismate -> Pyruvate + L-Glutamate + H+ + ABEE  (cytosol)

73. Cofactor Pool (cofactor_rxn)
   0.005 Mn2+ + 0.005 Ca2+ + 0.005 BIOT + 0.005 PAN + 0.005 Pyridoxol + 0.005 Folate + 0.005 Nicotinamide + 0.005 ABEE + 0.005 Riboflavin + 0.005 Thiamin + 0.005 Co2+ + 0.005 Mg + 0.005 Na+ + 0.005 Fe2+ + 0.005 K+ + 0.005 Cl- + 0.005 Acetyl-CoA + 0.0005 CoA + 0.0005 FAD + 0.005 NAD + 0.005 NADH + 0.005 NADP + 0.005 NADPH + 0.005 ATP + 0.005 ADP + 0.5 Phosphate + 0.005 PPi + 0.005 GTP + 0.005 GDP -> Cofactor Pool  (cytosol)

74. Palmitoyl-CoA desaturase (n-C16:0CoA -> n-C16:1CoA) (rxn09459_c)
   NADPH + O2 + 2 H+ + Palmitoyl-CoA <-> Hexadecenoyl-CoA + 2 H2O + NADP  (cytosol)

75. Fatty acid oxidation (double bond on odd num. carbon), peroxisomal (rxn09469_c)
   7 H2O + 7 NAD + 6 O2 + 7 CoA + Hexadecenoyl-CoA <-> 7 NADH + 8 Acetyl-CoA + 6 H2O2 + 8 H+  (cytosol)

76. Fatty acid oxidation (n-C16:0) (rxn10104_c)
   7 NADH + PPi + AMP + 8 Acetyl-CoA + 8 H+ + 7 FADH2 -> 7 H2O + ATP + 7 NAD + 8 CoA + 7 FAD + Palmitate  (cytosol)

77. Fatty acid oxidation (tetradecanoate) (rxn10105_c)
   6 NADH + PPi + AMP + 7 Acetyl-CoA + 7 H+ + 6 FADH2 -> 6 H2O + ATP + 6 NAD + 7 CoA + 6 FAD + Myristic acid  (cytosol)

78. Fatty acid oxidation (octadecanoate) (rxn10106_c)
   8 NADH + PPi + AMP + 9 Acetyl-CoA + 9 H+ + 8 FADH2 -> 8 H2O + ATP + 8 NAD + 9 CoA + 8 FAD + ocdca  (cytosol)

79. palmitoyl-UDP-glucosyltransferase (monoglucosyl) (rxn10280_c)
   UDP-glucose + 1,2-Diacyl-sn-glycerol dihexadecanoyl <-> UDP + Monoglucosyl-1,2 dipalmitoylglycerol  (cytosol)

80. palmitoyl-UDP-glucosyltransferase (diglucosyl) (rxn10271_c)
   UDP-glucose + Monoglucosyl-1,2 dipalmitoylglycerol <-> UDP + Diglucosyl-1,2 dipalmitoylglycerol  (cytosol)

81. RNA transcription (rna_rxn)
   0.5 CTP + 0.5 UTP + 2 ATP + 0.5 GTP + H2O -> RNA transcription + 2 ADP + 2 Phosphate + PPi  (cytosol)

82. cardiolipin hydrolase (periplasm, n-C18:0) (rxn08224_c)
   cardiolipin tetraoctadecanoyl + H2O <-> 1,2-dioctadecanoyl-sn-glycerol 3-phosphate + Phosphatidylglycerol dioctadecanoyl  (cytosol)

83. cardiolipin synthase (periplasmic, n-C18:0) (rxn08231_c)
   2 Phosphatidylglycerol dioctadecanoyl <-> Glycerol + cardiolipin tetraoctadecanoyl  (cytosol)